Isopentenyl diphosphate biosynthesis via mevalonate pathway in Strigamia maritima

Class: Isoprenoid biosynthesis. Proteins placed by automatic annotation (unreviewed entries).

Sub-pathway: isopentenyl diphosphate from (R)-mevalonate
Step 1 of 3: mevalonate kinase (EC 2.7.1.36). Genes: SMAR007792 (T1J2J7)
  (R)-mevalonate + ATP = (R)-5-phosphomevalonate + ADP + H(+) [RHEA:17065]

Not placed at a step:
Other members. Genes: SMAR012331 (T1JES9)
